EMBL GEMs Liberibacter crescens BT 1: Reactions with no subsystem
Organism: Liberibacter crescens BT 1
10 reactions and 5 genes.

1. Glutaredoxin reductase (GRXR), EC 1.8.4.2
   Glutaredoxin (oxidized) + 2 Reduced glutathione → Glutaredoxin (reduced) + Oxidized glutathione  (cytosol)
   Genes: WP_015272948.1

2. SCYSSL (SCYSSL_1)
   2 Reduced glutathione + S-Sulfo-L-cysteine ⇌ L-Cysteine + Oxidized glutathione + H+ + Sulfite  (cytosol)

3. Biomass reaction (Growth)
   0.000215957 10-Formyltetrahydrofolate + 0.497466 L-Alanine + 0.000215957 S-Adenosyl-L-methionine + 0.286451 L-Arginine + 0.233442 L-Asparagine + 0.233442 L-Aspartate + 52.4155 ATP + 0.00504062 Calcium + 0.00504062 Chloride + 0.000557809 CoA + 9.68419e-05 Co2+ + 0.129292 CTP + 0.000686609 Cu2+ + 0.0886878 L-Cysteine + 0.0253397 DATP + 0.0261638 DCTP + 0.0261638 DGTP + 0.0253397 DTTP + 0.000215957 FAD + 0.00650293 Fe2+ + 0.00756142 Fe3+ + 0.254849 L-Glutamine + 0.254849 L-Glutamate + 0.59329 Glycine + 0.208303 GTP + 47.0666 H2O + 0.0917461 L-Histidine + 0.281354 L-Isoleucine + 0.189029 Potassium + 0.436303 L-Leucine + 0.332324 L-Lysine + 0.148832 L-Methionine + 0.00840103 Magnesium + 0.000215957 5,10-Methylenetetrahydrofolate + 0.000669178 Mn2+ + 9.68419e-05 Menaquinol 8 + 0.00177318 NAD+ + 0.000432883 NADP+ + 0.179414 L-Phenylalanine + 0.214074 L-Proline + 0.000215957 Pyridoxal 5'-phosphate + 0.000215957 Riboflavin + 0.208977 L-Serine + 0.004201 Sulfate + 0.000215957 5,6,7,8-Tetrahydrofolate + 0.000215957 Thiamine diphosphate + 0.245675 L-Threonine + 0.0550478 L-Tryptophan + 0.133541 L-Tyrosine + 0.0968419 Undecaprenyl-diphospho-N-acetylmuramoyl-(N-acetylglucosamine)-L-ala-D-glu-meso-2,6-diaminopimeloyl-D-ala-D-ala + 0.139553 UTP + 0.409798 L-Valine + 0.000330231 Zinc → 52.2462 ADP + 52.2462 H+ + 52.242 Phosphate + 0.749462 Diphosphate  (cytosol)

4. Hydroxymethylglutaryl CoA synthase (ir) (HMGCOASi), EC 2.3.3.10
   Acetoacetyl-CoA + Acetyl-CoA + H2O → CoA + H+ + Hydroxymethylglutaryl CoA  (cytosol)

5. Hydroxymethylglutaryl CoA reductase (ir) (HMGCOARi), EC 1.1.1.34
   2 H+ + 2 NADPH + Hydroxymethylglutaryl CoA → CoA + 2 NADP+ + R Mevalonate  (cytosol)
   Genes: WP_015273141.1

6. IMP cyclohydrolase (ICH), EC 3.5.4.10
   5-Formamido-1-(5-phospho-D-ribosyl)imidazole-4-carboxamide → H2O + IMP  (cytosol)
   Genes: WP_015273649.1

7. Acetohydroxy acid isomeroreductase (KARA1i), EC 1.1.1.86
   (S)-2-Acetolactate + H+ + NADPH → (R)-2,3-Dihydroxy-3-methylbutanoate + NADP+  (cytosol)

8. Nicotinate phosphoribosyltransferase (NCTPPRT)
   Nicotinate D-ribonucleotide + Diphosphate ⇌ H+ + Nicotinate + 5-Phospho-alpha-D-ribose 1-diphosphate  (cytosol)

9. Phosphoglycerate kinase (PGK_1)
   3-Phospho-D-glyceroyl phosphate + ADP ⇌ 3-Phospho-D-glycerate + ATP  (cytosol)
   Genes: WP_015273634.1

10. Succinyldiaminopimelate transaminase (SDPTAi), EC 2.6.1.17
   L-Glutamate + N-Succinyl-2-L-amino-6-oxoheptanedioate → 2-Oxoglutarate + N-Succinyl-LL-2,6-diaminoheptanedioate  (cytosol)
   Genes: WP_015272570.1

Genes: WP_015272948.1, WP_015273141.1, WP_015273649.1, WP_015273634.1, WP_015272570.1